A KEGG organism pathway
Organism: Mycoplasma leachii PG50 (Prokaryotes > Bacteria > Mycoplasmatota > Mycoplasma)
Projected from a reference pathway through KEGG orthologs, so not all of it need apply to this organism.

## Genes
* MSB_A0743: putative ATP-dependent DNA helicase PcrA [K03657; EC 5.6.2.4]
* xseA (MSB_A0098): exodeoxyribonuclease VII, large subunit [K03601; EC 3.1.11.6]
* MSB_A0097: conserved hypothetical protein [K03602; EC 3.1.11.6]
* MSB_A0071: single-strand binding family protein [K03111]
* MSB_A0031: single-strand binding family protein [K03111]
* MSB_A0653: putative DNA polymerase III DnaE [K02337; EC 2.7.7.7]
* polC (MSB_A0353): DNA polymerase III, alpha subunit, Gram-positive type [K03763; EC 2.7.7.7]
* dnaN (MSB_A0002): DNA polymerase III, beta subunit [K02338; EC 2.7.7.7]
* dnaX (MSB_A0008): DNA polymerase III, subunit gamma and tau [K02343; EC 2.7.7.7]
* MSB_A0811: putative DNA polymerase III, delta subunit [K02340; EC 2.7.7.7]
* MSB_A0011: DNA polymerase III, delta prime subunit [K02341; EC 2.7.7.7]
* ligA (MSB_A0738): DNA ligase (NAD(+)) [K01972; EC 6.5.1.2]
* dam (MSB_A0891): DNA adenine methylase [K06223; EC 2.1.1.72]

This pathway is Mismatch repair - Mycoplasma leachii PG50.
KEGG pathway mlc03430
Class: Genetic Information Processing > Replication and repair

DNA mismatch repair (MMR) is a highly conserved biological pathway that plays a key role in maintaining genomic stability. MMR corrects DNA mismatches generated during DNA replication, thereby preventing mutations from becoming permanent in dividing cells. MMR also suppresses homologous recombination and was recently shown to play a role in DNA damage signaling. Defects in MMR are associated with genome-wide instability, predisposition to certain types of cancer including HNPCC, resistance to certain chemotherapeutic agents, and abnormalities in meiosis and sterility in mammalian systems. The Escherichia coli MMR pathway has been extensively studied and is well characterized. In E. coli, the mismatch-activated MutS-MutL-ATP complex licenses MutH to incise the nearest unmethylated GATC sequence. UvrD and an exonuclease generate a gap. This gap is filled by pol III and DNA ligase. The GATC sites are then methylated by Dam. Several human MMR proteins have been identified based on their homology to E. coli MMR proteins. These include human homologs of MutS and MutL. Although E. coli MutS and MutL proteins are homodimers, human MutS and MutL homologs are heterodimers. The role of hemimethylated dGATC sites as a signal for strand discrimination is not conserved from E. coli to human. Human MMR is presumed to be nick-directed in vivo, and is thought to discriminate daughter and template strands using a strand-specific nick.
